Phenylalanine metabolism in Photobacterium phosphoreum
Subsystem of Photobacterium_phosphoreum_S19_bc15__testmultiplegenomes.RAST.fbamodel (TheMEMOLab/SalmonMicrobialGenomeAtlas_SMGA), a genome-scale metabolic model of Photobacterium phosphoreum. It holds 3 reactions and 11 genes.
The model file names no subsystems; reactions are grouped by the subsystem or pathway that their identifiers have in BiGG, VMH, KEGG or MetaCyc, so a group may be only a fragment of its pathway.

reaction | equation | compartment | EC | gene rule | PMID
rxn00171_c0: acetaldehyde:NAD+ oxidoreductase (CoA-acetylating) | NAD + CoA + Acetaldehyde ⇌ NADH + Acetyl-CoA + H+ | cytosol_0 | 1.2.1.10 | (Photobacterium_phosphoreum_S19_bc15__testmultiplegenomes.RAST.CDS.3482 or Photobacterium_phosphoreum_S19_bc15__testmultiplegenomes.RAST.CDS.796 or Photobacterium_phosphoreum_S19_bc15__testmultiplegenomes.RAST.CDS.785 or Photobacterium_phosphoreum_S19_bc15__testmultiplegenomes.RAST.CDS.2440 or Photobacterium_phosphoreum_S19_bc15__testmultiplegenomes.RAST.CDS.2399 or Photobacterium_phosphoreum_S19_bc15__testmultiplegenomes.RAST.CDS.3483) or Photobacterium_phosphoreum_S19_bc15__testmultiplegenomes.RAST.CDS.2440 | -
rxn04750_c0: (S)-3-hydroxyacyl-CoA:NAD+ oxidoreductase | NAD + 4 H+ + (3S)-3-Hydroxyadipyl-CoA ⇌ NADH + 3-Oxoadipyl-CoA | cytosol_0 | 1.1.1.157, 1.1.1.35 | Photobacterium_phosphoreum_S19_bc15__testmultiplegenomes.RAST.CDS.370 or Photobacterium_phosphoreum_S19_bc15__testmultiplegenomes.RAST.CDS.2586 | -
rxn00493_c0: L-Phenylalanine:2-oxoglutarate aminotransferase | 2-Oxoglutarate + L-Phenylalanine ⇌ L-Glutamate + Phenylpyruvate | cytosol_0 | 2.6.1.1, 2.6.1.5, 2.6.1.57 | Photobacterium_phosphoreum_S19_bc15__testmultiplegenomes.RAST.CDS.2451 or (Photobacterium_phosphoreum_S19_bc15__testmultiplegenomes.RAST.CDS.2251 or Photobacterium_phosphoreum_S19_bc15__testmultiplegenomes.RAST.CDS.3930) | -